One subsystem of EMBL GEMs Flavobacterium noncentrifugens CGMCC 1 10076, a genome-scale metabolic model of Flavobacterium noncentrifugens CGMCC 1 10076: 16 reactions and 8 genes.
The model file names no subsystems; reactions are grouped by the subsystem or pathway that their identifiers have in BiGG, VMH, KEGG or MetaCyc, so a group may be only a fragment of its pathway.

1. Lysine oxygenase, EC 1.13.12.2
   L-Lysine + O2 → CO2 + H+ + H2O + 5-Aminopentanamide  (cytosol)

2. APENTAMAH, EC 3.5.1.30
   H2O + 5-Aminopentanamide → 5-Aminopentanoate + Ammonia  (cytosol)
   Genes: WP_091392393.1

3. 5-aminopentanoate:2-oxoglutarate aminotransferase, EC 2.6.1.48
   2-Oxoglutarate + 5-Aminopentanoate ⇌ L-Glutamate + 5-Oxopentanoate  (cytosol)

4. 2 aminoadipate transaminase, EC 2.6.1.39
   L-Glutamate + 2 Oxoadipate ⇌ 2-Oxoglutarate + L 2 Aminoadipate  (cytosol)

5. D Lysine2 oxoglutarate aminotransferase
   2-Oxoglutarate + D-Lysine ⇌ D-Glutamate + 6-Amino-2-oxohexanoate  (cytosol)

6. PPD2CSPp spontaneous cyclization reaction
   6-Amino-2-oxohexanoate ⇌ H2O + Delta1-Piperideine-2-carboxylate  (cytosol)

7. L PipecolateNADP 2 oxidoreductase, EC 1.5.1.21
   H+ + Nicotinamide adenine dinucleotide phosphate - reduced + Delta1-Piperideine-2-carboxylate → Nicotinamide adenine dinucleotide phosphate + L-Pipecolate  (cytosol)

8. L Pipecolateoxygen 1 6 oxidoreductase, EC 1.5.3.7
   O2 + L-Pipecolate → H+ + Hydrogen peroxide + 2,3,4,5-Tetrahydropyridine-2-carboxylate  (cytosol)

9. AAPSAS, EC 1.2.1.31, 1.4.1.18
   H+ + H2O + 2,3,4,5-Tetrahydropyridine-2-carboxylate ⇌ L 2 Aminoadipate 6 semialdehyde  (cytosol)

10. L-aminoadipate-semialdehyde dehydrogenase (NADH), EC 1.2.1.31
   H2O + Nicotinamide adenine dinucleotide + L 2 Aminoadipate 6 semialdehyde → 2 H+ + Nicotinamide adenine dinucleotide - reduced + L 2 Aminoadipate  (cytosol)
   Genes: WP_091391840.1

11. Glutarate-semialdehyde:NAD+ oxidoreductase, EC 1.2.1.20
   H2O + Nicotinamide adenine dinucleotide + 5-Oxopentanoate → 2 H+ + Nicotinamide adenine dinucleotide - reduced + Glutarate  (cytosol)
   Genes: WP_027310289.1 or WP_091394496.1

12. Glutaryl-CoA synthetase, EC 6.2.1.6
   ATP + Coenzyme A + Glutarate → ADP + Phosphate + Glutaryl-CoA  (cytosol)
   Genes: WP_091396887.1

13. Glutaryl-CoA dehydrogenase (citosol), EC 1.3.99.7
   Flavin adenine dinucleotide oxidized + H+ + Glutaryl-CoA → Crotonoyl-CoA + CO2 + Flavin adenine dinucleotide reduced  (cytosol)
   Genes: WP_091397307.1

14. Lysine racemase, EC 5.1.1.9
   L-Lysine ⇌ D-Lysine  (cytosol)

15. 2 Oxoadipatelipoamde 2 oxidoreductase decarboxylating and acceptor succinylating, EC 1.2.4.2
   H+ + 2 Oxoadipate + Lipoamide → CO2 + S-Glutaryldihydrolipoamide  (cytosol)
   Genes: WP_091397127.1

16. Glutaryl CoAdihydrolipoamide S succinyltransferase, EC 2.3.1.61
   Coenzyme A + S-Glutaryldihydrolipoamide → Dihydrolipoamide + Glutaryl-CoA  (cytosol)
   Genes: WP_091397123.1

Genes: WP_091391840.1, WP_091392393.1, WP_091396887.1, WP_091397123.1, WP_091397307.1, WP_091397127.1, WP_027310289.1, WP_091394496.1

Subsystem: Lysine metabolism